Pathway: Homologous recombination - Streptomyces tendae
KEGG pathway stee03440
Organism: Streptomyces tendae (Prokaryotes > Bacteria > Actinomycetota > Streptomyces)
Genes are placed on KEGG's reference pathway by orthology. The organism may not use every step.
Only part of this genome's gene assignments is listed here.
Class: Genetic Information Processing > Replication and repair

Genes:
F3L20_07710: polyribonucleotide nucleotidyltransferase [K00962; EC 2.7.7.8]
ruvC (F3L20_10275): crossover junction endodeoxyribonuclease RuvC [K01159; EC 3.1.21.10]
dnaB (F3L20_31510): replicative DNA helicase [K02314; EC 5.6.2.3]
polA (F3L20_23585): DNA polymerase I [K02335; EC 2.7.7.7]
dnaE (F3L20_23880): DNA polymerase III subunit alpha [K02337; EC 2.7.7.7]
holA (F3L20_26205): DNA polymerase III subunit delta [K02340; EC 2.7.7.7]
F3L20_12665: 3'-5' exonuclease [K02342; EC 2.7.7.7]
ruvB (F3L20_10285): holliday junction DNA helicase RuvB [K03551; EC 5.6.2.4]
recA (F3L20_07890): recombination protein RecA [K03553]
recX (F3L20_07895): regulatory protein [K03565]
recO (F3L20_25950): DNA repair protein RecO (recombination protein O) [K03584]
recF (F3L20_00025): DNA replication and repair protein RecF [K03629]
recN (F3L20_08950): DNA repair protein RecN (Recombination protein N) [K03631]
recQ (F3L20_02920): DNA helicase RecQ [K03654; EC 5.6.2.4]
recG (F3L20_07085): ATP-dependent DNA helicase RecG [K03655; EC 5.6.2.4]
pcrA (F3L20_03830): DNA helicase PcrA [K03657; EC 5.6.2.4]
recR (F3L20_01260): recombination protein RecR [K06187]
